Lipoprotein biosynthesis (diacylglyceryl transfer) in Pleomorphomonas diazotrophica

Class: Protein modification. Proteins placed by automatic annotation (unreviewed entries).

Member: phosphatidylglycerol--prolipoprotein diacylglyceryl transferase (EC 2.5.1.145). Genes: lgt (CXZ10_15725, A0A1I4W102)
  L-cysteinyl-[prolipoprotein] + a 1,2-diacyl-sn-glycero-3-phospho-(1'-sn-glycerol) = an S-1,2-diacyl-sn-glyceryl-L-cysteinyl-[prolipoprotein] + sn-glycerol 1-phosphate + H(+) [RHEA:56712]
